Glycerolipid metabolism - Thermobispora bispora
KEGG pathway tbi00561
Organism: Thermobispora bispora (Prokaryotes > Bacteria > Actinomycetota > Thermobispora)
Genes are placed on KEGG's reference pathway by orthology. The organism may not use every step.
Class: Metabolism > Lipid metabolism

## Acylglycerol degradation (module M00098, partly present)
1) Triacylglycerol => 1,2-Diacyl-sn-glycerol. Triacylglycerol + H2O <=> 1,2-Diacyl-sn-glycerol + Fatty acid (R02250, EC 3.1.1.3). Catalysed by triacylglycerol lipase: Tbis_2086.
2) 1,2-Diacyl-sn-glycerol => 1-Acylglycerol. 1,2-Diacyl-sn-glycerol + H2O <=> 1-Acylglycerol + Fatty acid (R02687, EC 3.1.1.3). Catalysed by triacylglycerol lipase: Tbis_2086.
3) 1-Acylglycerol => Glycerol. Reaction R01351. No gene is listed for this step.

## Further reactions
1-Acyl-sn-glycerol 3-phosphate => Phosphatidate. Phosphatidate + CoA <=> 1-Acyl-sn-glycerol 3-phosphate + Acyl-CoA (R02241, EC 2.3.1.51). Catalysed by 1-acyl-sn-glycerol-3-phosphate acyltransferase: Tbis_1313, Tbis_1728, Tbis_2794.
1,2-Diacyl-sn-glycerol => Triacylglycerol. Triacylglycerol + CoA <=> 1,2-Diacyl-sn-glycerol + Acyl-CoA (R02251, EC 2.3.1.20). Catalysed by wax synthase / diacylglycerol O-acyltransferase: Tbis_2127.
sn-Glycerol 3-phosphate => Glycerol. sn-Glycerol 3-phosphate + H2O <=> Glycerol + Orthophosphate (R00841, EC 3.1.3.21). Catalysed by glycerol-1-phosphatase: Tbis_2016.
Glycerol => sn-Glycerol 3-phosphate. ATP + Glycerol <=> ADP + sn-Glycerol 3-phosphate (R00847, EC 2.7.1.30). Catalysed by glycerol kinase: Tbis_1325.
1,2-Diacyl-sn-glycerol => Phosphatidate. ATP + 1,2-Diacyl-sn-glycerol <=> ADP + Phosphatidate (R02240, EC 2.7.1.107). Catalysed by diacylglycerol kinase (ATP): Tbis_1821.
D-Glyceraldehyde <=> D-Glycerate. D-Glyceraldehyde + NAD+ + H2O <=> D-Glycerate + NADH + H+ (R01752, EC 1.2.1.3). Catalysed by aldehyde dehydrogenase (NAD+): Tbis_0364, Tbis_2533.
D-Glycerate => 2-Phospho-D-glycerate. D-Glycerate + ATP <=> 2-Phospho-D-glycerate + ADP (R08572, EC 2.7.1.165). Catalysed by glycerate 2-kinase: Tbis_2591.
Acyl-[acyl-carrier protein] => Acyl phosphate. Acyl-[acyl-carrier protein] + Orthophosphate <=> Acyl phosphate + Acyl-carrier protein (R12240, EC 2.3.1.274). Catalysed by phosphate acyltransferase: Tbis_3318.
